EMBL GEMs Glycomyces arizonensis DSM 44726, a genome-scale metabolic model of Glycomyces arizonensis DSM 44726: subsystems with one or two reactions
The model file names no subsystems; reactions are grouped by the subsystem or pathway that their identifiers have in BiGG, VMH, KEGG or MetaCyc, so a group may be only a fragment of its pathway.

Glycolysis
1. Dehydrogluconokinase (2DHGLCK), EC 2.7.1.13
   ATP + 2 H+ + 2-Dehydro-D-gluconate => ADP + 6-Phospho-2-dehydro-D-gluconate  (cytosol)
   Genes: WP_084546492.1
2. Phosphogluconate 2 dehydrogenase (PGLCNDH), EC 1.1.1.43
   Nicotinamide adenine dinucleotide phosphate - reduced + 6-Phospho-2-dehydro-D-gluconate <=> 6-Phospho-D-gluconate + 2 H+ + Nicotinamide adenine dinucleotide phosphate  (cytosol)
   Genes: WP_026922945.1

Benzoate degradation
1. 3-oxoadipyl-CoA thiolase (3OXCOAT), EC 2.3.1.174
   Coenzyme A + 3-Oxoadipyl-CoA => Acetyl-CoA + Succinyl-CoA  (cytosol)
   Genes: WP_026923248.1 or WP_026924188.1 or WP_084546195.1

Aminosugars metabolism
1. Phosphoacetylglucosamine mutase (ACGAMPM), EC 5.4.2.3
   N-Acetyl-D-glucosamine 6-phosphate <=> N-Acetyl-D-glucosamine 1-phosphate  (cytosol)
   Genes: WP_026922429.1

Propanoate metabolism
1. Acetyl-CoA synthase (propionate) (ACS2), EC 6.2.1.17
   ATP + Coenzyme A + Propionate (n-C3:0) => AMP + Propanoyl-CoA + Diphosphate  (cytosol)
   Genes: WP_026925456.1
2. Propionyl-CoA carboxylase (PPCOAC), EC 6.4.1.3
   ATP + Bicarbonate + Propanoyl-CoA => ADP + H+ + (S)-Methylmalonyl-CoA + Phosphate  (cytosol)
   Genes: WP_026925319.1

Nucleotides
1. Adenylate kinase (d form) (ADKd)
   DAMP + DATP <=> 2 DADP  (cytosol)
   Genes: WP_026922789.1
2. Sulfate adenylyltransferase (SADT), EC 2.7.7.4
   ATP + H+ + Sulfate => Adenosine 5'-phosphosulfate + Diphosphate  (cytosol)
   Genes: WP_026922414.1 and WP_026922415.1

Purine synthesis
1. Adenosine kinase (ADNK3)
   Adenosine + GTP => AMP + GDP + H+  (cytosol)
   Genes: WP_051392773.1
2. Adenosine kinase (ADNK4)
   Adenosine + DGTP => AMP + DGDP + H+  (cytosol)
   Genes: WP_051392773.1

Thiamine metabolism
1. 4 amino 5 hydroxymethyl 2 methylpyrimidine synthetase (AHMMPS)
   5-amino-1-(5-phospho-D-ribosyl)imidazole + 2 H+ => 4-Amino-5-hydroxymethyl-2-methylpyrimidine + Glycolaldehyde + Phosphate  (cytosol)
   Genes: WP_026922432.1
2. Thiaminase (TMN), EC 3.5.99.2
   H2O + Thiamin => 4-Amino-5-hydroxymethyl-2-methylpyrimidine + 4-Methyl-5-(2-hydroxyethyl)-thiazole + H+  (cytosol)

Coenzymes and prosthetic groups
1. 4 amino 5 hydroxymethyl 2 methylpyrimidine synthetase (AHMMPS_1)
   5-amino-1-(5-phospho-D-ribosyl)imidazole + H2O => 4-Amino-5-hydroxymethyl-2-methylpyrimidine + Glycolaldehyde + 0.5 O2 + Phosphate  (cytosol)
   Genes: WP_026922432.1
2. Biotin synthase (BTS_1), EC 2.8.1.6
   Dethiobiotin + 2 Sulfur => Biotin + H+ + Hydrogen sulfide  (cytosol)
   Genes: WP_026923820.1

IMP Biosynthesis
1. Phosphoribosylaminoimidazole carboxylase (AIRCr), EC 4.1.1.21
   5-amino-1-(5-phospho-D-ribosyl)imidazole + CO2 <=> 5-amino-1-(5-phospho-D-ribosyl)imidazole-4-carboxylate + H+  (cytosol)
   Genes: (WP_026924626.1 and WP_026924760.1) or (WP_026924760.1 and WP_026924761.1)

Glycerolipid metabolism
1. Alcohol dehydrogenase  glycerol  NADP (ALCD19y), EC 1.1.1.72
   D-Glyceraldehyde + H+ + Nicotinamide adenine dinucleotide phosphate - reduced => Glycerol + Nicotinamide adenine dinucleotide phosphate  (cytosol)
   Genes: WP_026924520.1
2. D-Glyceraldehyde dehydrogenase (GLYALDDr), EC 1.2.1.3
   D-Glyceraldehyde + H2O + Nicotinamide adenine dinucleotide => (R)-Glycerate + 2 H+ + Nicotinamide adenine dinucleotide - reduced  (cytosol)
   Genes: WP_026924226.1 or WP_026925310.1

Methylglyoxal Metabolism
1. Methylglyoxal synthase (MGSA), EC 4.2.3.3
   Dihydroxyacetone phosphate => Methylglyoxal + Phosphate  (cytosol)
   Genes: none (spontaneous)
2. Aldose reductase (methylglyoxal) (ALR2), EC 1.1.1.-
   H+ + Methylglyoxal + Nicotinamide adenine dinucleotide phosphate - reduced => Acetol + Nicotinamide adenine dinucleotide phosphate  (cytosol)
   Genes: WP_026923234.1 or WP_026923739.1 or WP_026923885.1 or WP_026924364.1

Ubiquinone Biosynthesis
1. S-adenosylmethione:2-demthylmenaquinone methyltransferase (menaquinone 8) (AMMQT8)
   2-Demethylmenaquinone 8 + S-Adenosyl-L-methionine + H+ => S-Adenosyl-L-homocysteine + Menaquinol 8  (cytosol)
   Genes: WP_084546884.1

ATP-driven transport
1. L-arginine transport via ABC system (ARGabc), EC 3.6.3.21
   ATP [cytosol] + H2O [cytosol] + L-Arginine [extracellular space] => ADP [cytosol] + L-Arginine [cytosol] + H+ [cytosol] + Phosphate [cytosol]
   Genes: WP_026924700.1 and WP_035738384.1 and WP_051393473.1

Alternate Carbon and Nitrogen source, Amines and Polyamines Metabolism
1. Betaine-aldehyde dehydrogenase (BETALDHy), EC 1.2.1.8
   Betaine aldehyde + H2O + Nicotinamide adenine dinucleotide phosphate => Glycine betaine + 2 H+ + Nicotinamide adenine dinucleotide phosphate - reduced  (cytosol)
   Genes: WP_026924225.1
2. CHOLINE-SULFATASE-RXN (CHOLSH), EC 3.1.6.6
   H2O + Choline sulfate => Choline + H+ + Sulfate  (cytosol)
   Genes: WP_026925177.1

Starch and sucrose metabolism
1. Beta-glucosidase (BGLA), EC 3.2.1.74
   H2O + Cellobiose => 2 D-Glucose  (cytosol)
   Genes: WP_026923980.1 or WP_035737951.1
2. Alpha glucosidase (MALT), EC 3.2.1.20
   H2O + Maltose => 2 D-Glucose  (cytosol)
   Genes: WP_051393586.1

Butanoate metabolism
1. R R  butanediol dehydrogenase (BTDD_RR), EC 1.1.1.4
   Nicotinamide adenine dinucleotide + R R 2 3 Butanediol <=> H+ + Nicotinamide adenine dinucleotide - reduced + R Acetoin  (cytosol)
   Genes: WP_026924898.1
2. HCO3 equilibration reaction (HCO3E), EC 4.2.1.1
   CO2 + H2O <=> H+ + Bicarbonate  (cytosol)
   Genes: WP_026924082.1 (can also be spontaneous)

Folate biosynthesis
1. Dihydroneopterin aldolase (DHNPA_1)
   Dihydroneopterin => Glycolaldehyde + 2 Amino 4 hydroxy 6 hydroxymethyl 7 8 dihydropteridine  (cytosol)

UTP/CTP de novo Synthesis
1. DHORD3, EC 1.3.3.1
   (S)-Dihydroorotate + Menaquinone 6 <=> Orotate + Menaquinol 6  (cytosol)
   Genes: WP_051393011.1

Riboflavin metabolism
1. GTP cyclohydrolase II (GTPCII)
   GTP + 3 H2O => Formate + 2 H+ + Diphosphate + 2 5 Diamino 6 hydroxy 4 5 phosphoribosylamino pyrimidine  (cytosol)
   Genes: WP_084546396.1
2. Diaminohydroxyphosphoribosylaminopyrimidine deaminase (DHPPDA)
   H+ + H2O + 2 5 Diamino 6 hydroxy 4 5 phosphoribosylamino pyrimidine => 5-Amino-6-(5'-phosphoribosylamino)uracil + Ammonium  (cytosol)

Tetrahydrobiopterin
1. 6,7-dihydropteridine reductase (DHPR), EC 1.5.1.34
   H+ + Nicotinamide adenine dinucleotide - reduced + 6,7-Dihydrobiopterin => Nicotinamide adenine dinucleotide + Tetrahydrobiopterin  (cytosol)
   Genes: WP_026925554.1

Energy Metabolism
1. Menaquinone:FAD oxidoreductase (FADMQOR)
   Flavin adenine dinucleotide reduced + Menaquinone 8 => Flavin adenine dinucleotide oxidized + Menaquinol 8  (cytosol)
   Genes: WP_026922912.1 and WP_026922913.1 and WP_026923385.1
2. NAD:FAD oxidoreductase (NADFADOR)
   Flavin adenine dinucleotide reduced + 2 Nicotinamide adenine dinucleotide + Ferredoxin (reduced form 4:2) <=> Flavin adenine dinucleotide oxidized + 2 Nicotinamide adenine dinucleotide - reduced + Ferredoxin (oxidized form 4:2)  (cytosol)
   Genes: WP_026922912.1 and WP_026922913.1

Fatty acid synthesis
1. Fatty acid biosynthesis (n-C14:0) (FASC140ACP)
   Dodecanoyl-ACP (n-C12:0ACP) + 3 H+ + Malonyl-[acyl-carrier protein] + 2 Nicotinamide adenine dinucleotide phosphate - reduced => Acyl carrier protein + CO2 + H2O + Myristoyl-ACP (n-C14:0ACP) + 2 Nicotinamide adenine dinucleotide phosphate  (cytosol)
2. Fatty acid biosynthesis (n-C20:0) (FASC200ACP)
   3 H+ + Malonyl-[acyl-carrier protein] + 2 Nicotinamide adenine dinucleotide phosphate - reduced + Octadecanoyl-ACP (n-C18:0ACP) => Acyl carrier protein + CO2 + H2O + 2 Nicotinamide adenine dinucleotide phosphate + Eicosanoyl-ACP (n-C20:0)  (cytosol)

Methane metabolism
1. Formate dehydrogenase (FDH), EC 1.2.1.2
   Formate + Nicotinamide adenine dinucleotide => CO2 + Nicotinamide adenine dinucleotide - reduced  (cytosol)
   Genes: WP_026922186.1 and WP_026922187.1

One carbon pool by folate
1. Glycine cleavage complex (GCCb), EC 2.1.2.10
   5,6,7,8-Tetrahydrofolate + S Aminomethyldihydrolipoylprotein => 5,10-Methylenetetrahydrofolate + Ammonium + Dihydrolipolprotein  (cytosol)
   Genes: WP_026924570.1

DGLU transport
1. D glutamate transport in via proton symport (GLU_Dt2)
   H+ [extracellular space] + D-Glutamate [extracellular space] => D-Glutamate [cytosol] + H+ [cytosol]

Glutathione metabolism
1. Glutathione hydralase (periplasmic) (GTHRDH_syn), EC 3.4.19, 3.4.19.13
   Reduced glutathione + H2O => Cys-Gly + L-Glutamate  (cytosol)

Terpenoid backbone biosynthesis
1. Hydroxymethylglutaryl-CoA lyase (HMGL), EC 4.1.3.4
   Hydroxymethylglutaryl CoA => Acetoacetate + Acetyl-CoA  (cytosol)
   Genes: WP_026924385.1

Putative Transporters
1. 3-(3-hydroxyphenyl)propionate transport via proton symport, reversible (HPPPNt2r)
   3-(3-hydroxy-phenyl)propionate [extracellular space] + H+ [extracellular space] <=> 3-(3-hydroxy-phenyl)propionate [cytosol] + H+ [cytosol]
   Genes: WP_051393739.1

Channel-type facilitator
1. Potassium transport out via proton antiport (Kt3r)
   Potassium [cytosol] + H+ [extracellular space] => H+ [cytosol] + Potassium [extracellular space]
   Genes: WP_035737758.1
2. Nitrite transport, extracellular (NARK)
   Nitrite [cytosol] => Nitrite [extracellular space]
   Genes: WP_035735986.1

Laminarine Metabolism
1. Laminaribiase (LMN2)
   H2O + Laminaribiose => 2 D-Glucose  (cytosol)
   Genes: WP_026923980.1 or WP_035737951.1
2. Laminarinase (extracellular) (LMNe)
   14 H2O + Laminarin (n=30 repeat units, beta -1,3 glc) => 15 Laminaribiose  (extracellular space)
   Genes: WP_051393394.1

Fructose and mannose metabolism
1. Mannose 1 phosphate guanylyltransferase (MAN1PT), EC 2.7.7.13
   GTP + H+ + D-Mannose 1-phosphate => GDP-D-mannose + Diphosphate  (cytosol)
   Genes: WP_026925399.1
2. D sorbitol dehydrogenase  D fructose producing (SBTD_D2), EC 1.1.1.15
   Nicotinamide adenine dinucleotide + D-Sorbitol => D-Fructose + H+ + Nicotinamide adenine dinucleotide - reduced  (cytosol)
   Genes: WP_026922237.1

Inositol phosphate metabolism
1. Myo Inositol 1 phosphate synthase (MI1PS), EC 5.5.1.4
   D-Glucose 6-phosphate => 1D-myo-Inositol 1-phosphate  (cytosol)
   Genes: WP_026924442.1

1 2 Propanediol Catabolism
1. Methylmalonate-semialdehyde dehydrogenase (propanol) (MMSAD2), EC 1.2.1.87
   Coenzyme A + Nicotinamide adenine dinucleotide + Propanal <=> H+ + Nicotinamide adenine dinucleotide - reduced + Propanoyl-CoA  (cytosol)

Membrane bioenergetics
1. NADH dehydrogenase  Menaquinone 7  no proton (NADH4)
   H+ + Nicotinamide adenine dinucleotide - reduced + Menaquinone 7 => Nicotinamide adenine dinucleotide + Menaquinol 7  (cytosol)
   Genes: WP_026922523.1 or WP_026923769.1 or WP_051393453.1
2. Nitrate reductase (NTR3B)
   2 H+ [cytosol] + Nitrate [cytosol] + Menaquinol 7 [cytosol] => H2O [cytosol] + Nitrite [cytosol] + 2 H+ [extracellular space] + Menaquinone 7 [cytosol]
   Genes: WP_026922835.1 and WP_084546336.1

NAD Metabolism
1. Nicotinate-mononucleotide adenylyltransferase (NADS2), EC 6.3.5.1
   ATP + Deamino-NAD+ + L-Glutamine + H2O => AMP + L-Glutamate + H+ + Nicotinamide adenine dinucleotide + Diphosphate  (cytosol)
   Genes: WP_026922271.1
2. Purine nucleoside phosphorylase (PNP), EC 2.4.2.1
   Phosphate + N Ribosylnicotinamide C11H15N2O5 <=> H+ + Nicotinamide + Alpha-D-Ribose 1-phosphate  (cytosol)
   Genes: WP_026925321.1

Nicotinate and nicotinamide metabolism
1. NAPRTase (NAPRT), EC 2.4.2.11
   H+ + Nicotinate + 5-Phospho-alpha-D-ribose 1-diphosphate => Nicotinate D-ribonucleotide + Diphosphate  (cytosol)
   Genes: WP_026922628.1

Purine metabolism
1. Nucleoside diphosphate kinase  ATPIDP (NDPK9), EC 2.7.4.6
   ATP + IDP => ADP + ITP  (cytosol)
   Genes: WP_051392908.1

Other
1. Ammomnium proton dissociation (NH3c)
   H+ + Ammonia <=> Ammonium  (cytosol)
   Genes: none (spontaneous)

Biomass and maintenance functions
1. Nucleoside-triphosphatase (ATP) (NTP1), EC 3.6.4.9
   ATP + H2O => ADP + H+ + Phosphate  (cytosol)
   Genes: WP_026925100.1 or WP_035738878.1 or WP_084546682.1
2. ATP maintenance requirement (ATPM), EC 3.6.1.15, 3.6.1.3, 3.6.1.5
   ATP + H2O => ADP + H+ + Phosphate  (cytosol)
   Genes: none (spontaneous)

Photorespiration/Glyoxylate Degredation
1. Oxalate decarboxylase (OXADC), EC 4.1.1.2
   H+ + Oxalate => CO2 + Formate  (cytosol)

Aromatic Acid Breakdown
1. Phenylacetic acid transport via outer membrane porin (PACt1)
   Phenylacetic acid [extracellular space] <=> Phenylacetic acid [periplasm]

Gluconeogenesis
1. Pyruvate dehydrogenase (lipoamide) (PDHa), EC 1.2.4.1
   H+ + Pyruvate + Lipoamide => CO2 + S-Acetyldihydrolipoamide  (cytosol)
   Genes: WP_026923329.1 and WP_026923330.1
2. Pyruvate dehydrogenase (dihydrolipoamide) reversible (PDHbr), EC 2.3.1.12
   Coenzyme A + S-Acetyldihydrolipoamide <=> Acetyl-CoA + Dihydrolipoamide  (cytosol)
   Genes: WP_026923331.1

Homogentisate Pathway
1. L-Phenylalanine,tetrahydrobiopterin:oxygen oxidoreductase (4-hydroxylating) Phenylalanine, tyrosine and tryptophan biosynthesis EC:1.14.16.1 (PHETHPTOX)
   O2 + L-Phenylalanine + Tetrahydrobiopterin => H2O + L-Tyrosine + 6,7-Dihydrobiopterin  (cytosol)
   Genes: WP_026923945.1

Respiration
1. Polyphosphate kinase (PPK2r)
   ATP + Diphosphate => ADP + Inorganic triphosphate  (cytosol)
   Genes: WP_026925622.1

CoA Biosynthesis
1. 4'-Phosphopantothenate:L-cysteine ligase (PPNCL3), EC 6.3.2.5
   D-4'-Phosphopantothenate + ATP + L-Cysteine => N-((R)-4-Phosphopantothenoyl)-L-cysteine + AMP + H+ + Diphosphate  (cytosol)
   Genes: WP_026923084.1

Raffinose Metabolism
1. Raffinose hydrolyzing enzyme (RAFH), EC 3.2.1.26
   H2O + Raffinose => D-Fructose + Melibiose  (cytosol)
   Genes: WP_026924319.1

Pentose and glucuronate interconversions
1. RBK Dr (RBK_Dr), EC 2.7.1.16, 2.7.1.47
   ATP + D-Ribulose => ADP + H+ + D-Ribulose 5-phosphate  (cytosol)
   Genes: WP_026925045.1

Secondary transporters
1. D sorbitol transport in via proton symport (SBTt2)
   H+ [extracellular space] + D-Sorbitol [extracellular space] => H+ [cytosol] + D-Sorbitol [cytosol]

Cofactor Metabolism
1. SHCHF2
   Fe2+ + Sirohydrochlorin 2 => 2 H+ + Siroheme  (cytosol)
   Genes: WP_084546295.1

Oxidoreduction of electron transfer metabolites
1. Succinyl-coA reductase (NADPH) (SSCOARy), EC 1.2.1.76
   H+ + Nicotinamide adenine dinucleotide phosphate - reduced + Succinyl-CoA <=> Coenzyme A + Nicotinamide adenine dinucleotide phosphate + Succinic semialdehyde  (cytosol)
   Genes: WP_026923340.1

Phosphate and sulfur
1. Sulfite reductase  NADPH2 (SULR_1), EC 1.8.1.2
   4 H+ + 3 Nicotinamide adenine dinucleotide phosphate - reduced + Sulfite => 3 H2O + Hydrogen sulfide + 3 Nicotinamide adenine dinucleotide phosphate  (cytosol)

Cofactor and Prosthetic Group Metabolism
1. Hydrogen peroxide reductase (thioredoxin) (THIORDXi), EC 1.11.1.16
   Hydrogen peroxide + Reduced thioredoxin => 2 H2O + Oxidized thioredoxin  (cytosol)
   Genes: (WP_026924447.1 and WP_035738460.1) or (WP_026924913.1 and WP_035738460.1)

Tryptophan metabolism
1. Tryptophan transaminase (TRPTA), EC 2.6.1.27
   2-Oxoglutarate + L-Tryptophan <=> L-Glutamate + Indolepyruvate  (cytosol)
   Genes: WP_026924469.1 or WP_035737958.1 or WP_035738210.1

Aminosugar metabolism
1. UDP-N-acetyl-D-glucosamine 2-epimerase (Hydrolysis) (UAG2EMA), EC 5.1.3.7
   H2O + UDP-N-acetyl-D-glucosamine => N-Acetyl-D-mannosamine + H+ + UDP  (cytosol)
   Genes: WP_026924283.1